MapMan bin: Nutrient uptake > metal homeostasis > iron
Species: Petunia axillaris
Database: MapMan bin assignment (PLAZA 5.0)
Identifier: 25.4.2
Parent bin: Nutrient uptake > metal homeostasis
Child terms with annotated genes: Nutrient uptake > metal homeostasis > iron > regulation (31); Nutrient uptake > metal homeostasis > iron > chelation-based strategy uptake (19); Nutrient uptake > metal homeostasis > iron > iron storage (5); Nutrient uptake > metal homeostasis > iron > long-distance iron transport (12)

Nutrient uptake > metal homeostasis > iron > regulation (31):
Peaxi162Scf00007g01347, Peaxi162Scf00021g00527, Peaxi162Scf00065g01127, Peaxi162Scf00078g00546, Peaxi162Scf00082g01311, Peaxi162Scf00096g00126, Peaxi162Scf00216g00001, Peaxi162Scf00216g00008, Peaxi162Scf00216g00012, Peaxi162Scf00216g00116, Peaxi162Scf00216g00121, Peaxi162Scf00274g00834, Peaxi162Scf00299g00345, Peaxi162Scf00362g01043, Peaxi162Scf00457g00054, Peaxi162Scf00490g00018, Peaxi162Scf00530g00031, Peaxi162Scf00683g00026, Peaxi162Scf00684g00019, Peaxi162Scf00712g00029, Peaxi162Scf00753g00119, Peaxi162Scf00772g00048, Peaxi162Scf00772g00049, Peaxi162Scf00772g00076, Peaxi162Scf00818g00526,
Peaxi162Scf00818g00527, Peaxi162Scf00818g00528, Peaxi162Scf00818g00530, Peaxi162Scf00939g00006, Peaxi162Scf00939g00120, Peaxi162Scf00961g00117

Nutrient uptake > metal homeostasis > iron > chelation-based strategy uptake (19):
Peaxi162Scf00673g00042 Peaxi162Scf00271g00025 Peaxi162Scf00542g00622 Peaxi162Scf00363g00612 Peaxi162Scf00185g00038 Peaxi162Scf00978g00426 Peaxi162Scf00420g00646 Peaxi162Scf00740g00421 Peaxi162Scf00273g00008 Peaxi162Scf00100g00019 Peaxi162Scf00062g02315 Peaxi162Scf00100g00110 Peaxi162Scf00344g01720 Peaxi162Scf01042g00028 Peaxi162Scf00364g00057 Peaxi162Scf00750g00013 Peaxi162Scf00062g02213 Peaxi162Scf00559g00019 Peaxi162Scf00074g00232

Nutrient uptake > metal homeostasis > iron > iron storage (5):
Peaxi162Scf00016g02324, Peaxi162Scf00021g00312, Peaxi162Scf00284g00521, Peaxi162Scf00337g00715, Peaxi162Scf01149g00318

Nutrient uptake > metal homeostasis > iron > long-distance iron transport (12):
Peaxi162Scf00064g00822 Peaxi162Scf00064g00823 Peaxi162Scf00078g01232 Peaxi162Scf00173g00074 Peaxi162Scf00173g00820 Peaxi162Scf00173g00824 Peaxi162Scf00174g00814 Peaxi162Scf00264g00861 Peaxi162Scf00362g00447 Peaxi162Scf00875g00113 Peaxi162Scf00953g00001 Peaxi162Scf01089g00028
